Pathway: Valine, leucine and isoleucine biosynthesis - Sphingopyxis granuli
KEGG pathway sgi00290
Organism: Sphingopyxis granuli (Prokaryotes > Bacteria > Alphaproteobacteria > Sphingopyxis)
The steps and any description are KEGG's general ones. This genome's genes are matched to them by orthology.
Class: Metabolism > Amino acid metabolism

## Valine/isoleucine biosynthesis, pyruvate => valine / 2-oxobutanoate => isoleucine (module M00019, complete in this genome)
(1) Pyruvate => (S)-2-Acetolactate. (S)-2-Acetolactate + CO2 <=> 2 Pyruvate (R00226, EC 2.2.1.6). Catalysed by acetolactate synthase I/II/III large subunit: ilvB-2 (SGRAN_1339), ilvB (SGRAN_2633), ilvX (SGRAN_2714), SGRAN_3522, SGRAN_3567; acetolactate synthase I/III small subunit: ilvH (SGRAN_2634).
(2) (S)-2-Acetolactate <=> 3-Hydroxy-3-methyl-2-oxobutanoic acid (R05071, EC 1.1.1.86). Catalysed by ketol-acid reductoisomerase: ilvC (SGRAN_2635).
(3) 3-Hydroxy-3-methyl-2-oxobutanoic acid <=> (R)-2,3-Dihydroxy-3-methylbutanoate. (R)-2,3-Dihydroxy-3-methylbutanoate + NADP+ <=> 3-Hydroxy-3-methyl-2-oxobutanoic acid + NADPH + H+ (R04440, EC 1.1.1.86). Catalysed by ketol-acid reductoisomerase: ilvC.
Alternative to steps 2-3: (S)-2-Acetolactate => (R)-2,3-Dihydroxy-3-methylbutanoate. (R)-2,3-Dihydroxy-3-methylbutanoate + NADP+ <=> (S)-2-Acetolactate + NADPH + H+ (R04439, EC 1.1.1.86). Catalysed by ketol-acid reductoisomerase: ilvC.
(4) (R)-2,3-Dihydroxy-3-methylbutanoate => 3-Methyl-2-oxobutanoic acid. (R)-2,3-Dihydroxy-3-methylbutanoate <=> 3-Methyl-2-oxobutanoic acid + H2O (R04441, EC 4.2.1.9). Catalysed by dihydroxy-acid dehydratase: ilvD (SGRAN_1968).
(5) 3-Methyl-2-oxobutanoic acid => L-Valine. L-Valine + 2-Oxoglutarate <=> 3-Methyl-2-oxobutanoic acid + L-Glutamate (R01214, EC 2.6.1.42). Catalysed by branched-chain amino acid aminotransferase: ilvE (SGRAN_1033), ilvE2 (SGRAN_2022).
(6) New starting compound: 2-Oxobutanoate => (S)-2-Aceto-2-hydroxybutanoate. Pyruvate + 2-Oxobutanoate <=> (S)-2-Aceto-2-hydroxybutanoate + CO2 (R08648, EC 2.2.1.6). Catalysed by acetolactate synthase I/II/III large subunit: ilvB-2, ilvB, ilvX, SGRAN_3522, SGRAN_3567; acetolactate synthase I/III small subunit: ilvH.
(7) (S)-2-Aceto-2-hydroxybutanoate <=> (R)-3-Hydroxy-3-methyl-2-oxopentanoate (R05069, EC 1.1.1.86). Catalysed by ketol-acid reductoisomerase: ilvC.
(8) (R)-3-Hydroxy-3-methyl-2-oxopentanoate <=> (R)-2,3-Dihydroxy-3-methylpentanoate. (R)-2,3-Dihydroxy-3-methylpentanoate + NADP+ <=> (R)-3-Hydroxy-3-methyl-2-oxopentanoate + NADPH + H+ (R05068, EC 1.1.1.86). Catalysed by ketol-acid reductoisomerase: ilvC.
(9) (R)-2,3-Dihydroxy-3-methylpentanoate => (S)-3-Methyl-2-oxopentanoic acid. (R)-2,3-Dihydroxy-3-methylpentanoate <=> (S)-3-Methyl-2-oxopentanoic acid + H2O (R05070, EC 4.2.1.9). Catalysed by dihydroxy-acid dehydratase: ilvD.
(10) (S)-3-Methyl-2-oxopentanoic acid => L-Isoleucine. L-Isoleucine + 2-Oxoglutarate <=> (S)-3-Methyl-2-oxopentanoic acid + L-Glutamate (R02199, EC 2.6.1.42). Catalysed by branched-chain amino acid aminotransferase: ilvE, ilvE2.

## Leucine biosynthesis, 2-oxoisovalerate => 2-oxoisocaproate (module M00432, complete in this genome)
(1) 3-Methyl-2-oxobutanoic acid + Acetyl-CoA => alpha-Isopropylmalate. alpha-Isopropylmalate + CoA <=> Acetyl-CoA + 3-Methyl-2-oxobutanoic acid + H2O (R01213, EC 2.3.3.13). Catalysed by 2-isopropylmalate synthase: leuA (SGRAN_2641).
(2) alpha-Isopropylmalate <=> (2R,3S)-3-Isopropylmalate. alpha-Isopropylmalate <=> 2-Isopropylmaleate + H2O (R03968, EC 4.2.1.33). Catalysed by 3-isopropylmalate/(R)-2-methylmalate dehydratase large subunit: leuC2 (SGRAN_0420), leuC (SGRAN_3359); 3-isopropylmalate/(R)-2-methylmalate dehydratase small subunit: leuD2 (SGRAN_0421), leuD (SGRAN_3360). Then: (2R,3S)-3-Isopropylmalate <=> 2-Isopropylmaleate + H2O (R04001, EC 4.2.1.33). Catalysed by 3-isopropylmalate/(R)-2-methylmalate dehydratase large subunit: leuC2, leuC; 3-isopropylmalate/(R)-2-methylmalate dehydratase small subunit: leuD2, leuD.
(3) (2R,3S)-3-Isopropylmalate => 4-Methyl-2-oxopentanoate. (2R,3S)-3-Isopropylmalate + NAD+ <=> (2S)-2-Isopropyl-3-oxosuccinate + NADH + H+ (R04426, EC 1.1.1.85). Catalysed by 3-isopropylmalate dehydrogenase: leuB (SGRAN_2259). Then: 4-Methyl-2-oxopentanoate + CO2 <=> (2S)-2-Isopropyl-3-oxosuccinate (R01652). Non-enzymatic.

## Isoleucine biosynthesis, pyruvate => 2-oxobutanoate (module M00535, partly present)
(1) Pyruvate => (R)-2-Methylmalate. Reaction R07399. No gene is listed for this step.
(2) (R)-2-Methylmalate => 2-Methylmaleate. (R)-2-Methylmalate <=> 2-Methylmaleate + H2O (R03896, EC 4.2.1.35). Catalysed by 3-isopropylmalate/(R)-2-methylmalate dehydratase large subunit: leuC2, leuC; 3-isopropylmalate/(R)-2-methylmalate dehydratase small subunit: leuD2, leuD.
(3) 2-Methylmaleate => D-erythro-3-Methylmalate. 2-Methylmaleate + H2O <=> D-erythro-3-Methylmalate (R03898, EC 4.2.1.35). Catalysed by 3-isopropylmalate/(R)-2-methylmalate dehydratase large subunit: leuC2, leuC; 3-isopropylmalate/(R)-2-methylmalate dehydratase small subunit: leuD2, leuD.
(4) D-erythro-3-Methylmalate => 2-Oxobutanoate. 2-Oxobutanoate + CO2 + NADH + H+ <=> D-erythro-3-Methylmalate + NAD+ (R00994, EC 1.1.1.85). Catalysed by 3-isopropylmalate dehydrogenase: leuB.

## Further reactions
L-Threonine => 2-Oxobutanoate. L-Threonine <=> 2-Oxobutanoate + Ammonia (R00996, EC 4.3.1.19). Catalysed by threonine dehydratase: tdcB2 (SGRAN_1151), tdcB (SGRAN_1983).
3-Methyl-2-oxobutanoic acid => L-Valine. L-Valine + H2O + NAD+ <=> 3-Methyl-2-oxobutanoic acid + Ammonia + NADH + H+ (R01434, EC 1.4.1.9). Catalysed by leucine dehydrogenase: ldh (SGRAN_2658), ldh2 (SGRAN_3000).
(S)-3-Methyl-2-oxopentanoic acid => L-Isoleucine. L-Isoleucine + NAD+ + H2O <=> (S)-3-Methyl-2-oxopentanoic acid + Ammonia + NADH + H+ (R02196, EC 1.4.1.9). Catalysed by leucine dehydrogenase: ldh, ldh2.
L-Leucine <=> 4-Methyl-2-oxopentanoate. L-Leucine + H2O + NAD+ <=> 4-Methyl-2-oxopentanoate + Ammonia + NADH + H+ (R01088, EC 1.4.1.9). Catalysed by leucine dehydrogenase: ldh, ldh2.
L-Leucine <=> 4-Methyl-2-oxopentanoate. L-Leucine + 2-Oxoglutarate <=> 4-Methyl-2-oxopentanoate + L-Glutamate (R01090, EC 2.6.1.42). Catalysed by branched-chain amino acid aminotransferase: ilvE, ilvE2.

## Modules complete in this genome
Valine/isoleucine biosynthesis, pyruvate => valine / 2-oxobutanoate => isoleucine (M00019)
Isoleucine biosynthesis, threonine => 2-oxobutanoate => isoleucine (M00570)
Leucine biosynthesis, 2-oxoisovalerate => 2-oxoisocaproate (M00432)
